Organism: Arabidopsis thaliana
Source: PlantRegMap

Targets with a motif in open or footprinted chromatin (575):
JAZ8, AT5G57790, SR34, OLEO1, AT2G36030, BUB3.1, FRD3, AT1G77660, AT3G50337, AT3G11770, XT2, AT2G22900, CAP1, NACA2, AT1G50450, NAC014, MAN7, SR34b, AT5G60590, AT5G18910, AT3G46920, AT5G02570, AT3G09500, BTS, VPS41,
AT2G46535, AT5G56980, PSBTN, AT2G41312, NCED3, AO1, AT5G48710, WIP2, AT4G26380, AT2G39860, AT2G01422, AT5G16140, AT3G56120, AT3G11420, AT5G55840, AT1G30300, AT3G59020, AT1G76065, AT1G30290, EPC1, SIZ1, AT4G31070, AT1G52710, REV7, AAE13,
AT2G14870, AT3G58700, RAV1, AT3G49270, AT2G29654, AT3G01490, AT2G45720, AT3G03680, TOC120, AT3G58640, AT1G18210, PAA2, AT3G49820, AT3G21320, AT5G53220, TSPO, NOP10, SDN2, AT2G20480, AT3G61827, AT5G15265, AFP3, EMS1, GAUT3, AT1G80245,
AT4G12130, INVH, AT5G64170, AT3G62110, AT4G27530, AT4G17720, AT5G49120, AT1G11220, AT1G48440, AT3G25716, HKL3, AT2G35220, PGLCT, AT3G20690, PIL6, MTACP-1, SAT32, AT5G38520, PIN4, AT2G20515, ESE1, AT4G15470, AT2G18780, PME1, FRO3,
AT2G42510, GRF1, AT3G04860, LHCA1, AT4G11190, AT4G00810, AT1G56130, AT1G71520, FHL, AT1G77260, AT2G42730, MKK5, AT1G08170, AT1G79100, AT2G47350, AT1G04560, AXS2, AT4G32272, AT4G11845, MAX2, TRFL6, AT5G64220, AT1G05030, RPT1A, EMB3101,
NUDT18, AT5G64180, EDA12, SYP23, AT4G13050, AT5G51840, ABCG25, AT1G02670, SIG4, AT5G14011, GFAT, AOC2, AT5G10745, BAM7, NF-YC2, AT1G64140, HAC12, RFNR2, AT5G17460, BAN, PUB18, AT1G05805, ATG8E, AT2G03630, AT4G39630,
bZIP52, AT3G54804, RGP1, AT5G07730, TOPP7, ATXRCC1, AT3G15251, AT3G13880, AT5G26850, AT1G32410, AT2G42365, MKK9, OLEO3, AN3, AT1G19970, AT4G25260, AT5G55860, AT3G57590, DFR, AT4G34790, AT3G08640, AT3G14340, PIP5K9, ABCI20, CO,
AT4G02425, LGT9, MIR164b, AT4G01270, AT5G20700, AT3G61690, AT1G75460, AT4G24200, AT2G34186, AT4G01410, AT5G13240, AT1G70950, YLMG2, SNX2a, APPR6, AT5G50360, AT4G17940, AT1G60630, TRZ1, AT5G16800, UBC34, AT5G25990, BIM2, AAE3, PSAH-1,
ILP1, CSR1, AT1G15180, AT3G45230, ILL6, AT1G69330, FMO1, AT5G18920, UNE18, AT3G49480, AT3G49460, ACR6, AT3G06780, UVI4-LIKE, PLS, AT2G38025, EDA8, AT4G16970, SPD1, APX3, AT5G08510, DSI-1VOC, AT3G06895, AT4G18815, EMB1687,
AT5G65920, SAR1B, AT3G02480, ENOC, PIP1B, AT5G16210, scpl16, AT5G24980, AT5G07760, AT1G56165, AT5G12980, AT1G48430, AT1G31710, AtLEA4-1, IPK2a, AT1G12460, AT4G07825, AT1G77290, BAG7, AT3G51470, BEH4, AT5G48385, AT1G50110, PAB4, DPE1,
AT5G01070, AT4G01245, CHIL, ARL2, AT5G43100, OPT3, ftsh4, AT5G42960, AT5G37340, SCE1, AT5G49435, DAR7, AT5G08110, AT2G45610, AT1G15175, AT4G35850, AT1G79630, CRF3, ckl12, AT4G31290, OEP6, AT1G35430, AT5G60000, CYSD1, AT5G13880,
AT3G61826, AT1G22460, WDR5a, PSB28, Fes1B, AT3G07250, AT4G08230, SWI1, AT5G01300, AT5G10950, AT1G14010, AT1G07500, AT5G03140, AT1G79520, AT5G66580, MYB34, AT1G73860, PRA8, AT3G26750, AT4G05470, AT4G33467, AT1G62780, AT5G59900, PHYB, PSBR,
NF-YA9, AT1G15330, AT1G77270, AT1G64142, TUB7, GLYR1, PMSR4, PAA1, AT1G07660, SMO2-2, AT1G17285, AT4G28703, FUG1, AT4G16650, RRTF1, AT3G60340, DJ1A, AT1G78150, AT3G61260, AT2G44660, LON4, ftsh10, AT1G19110, AT5G24130, AT1G69340,
AT1G52450, MPK15, PRXCA, AT1G31410, AT1G62863, AT4G17453, CCP1, AT4G29930, ECA4, POLD3, AT1G76660, AT3G03210, AT5G13917, AT1G80865, HTB4, AT5G53050, AT5G02730, AT4G37510, NF-YB8, AT1G21920, AT5G10740, ERF4, JAZ3, CKB2, MEE4,
AT3G23570, LHCA2, AT5G17190, AT4G33890, SCL8, MIR168a, SPA1, AT5G44080, AT3G50800, AT2G04039, AT4G37220, PP2A-3, AT4G17830, ANTR2, RNR2A, SRFR1, PMZ, PMR5, ARF16, HAT14, DHAR3, AT5G16120, AT4G23840, FDH, AT5G05250,
AT1G18900, AGD7, AT3G09620, AT3G09490, AT4G30650, U49.1, AT1G15320, LBD41, EDL3, AT3G52500, DGK1, AT2G31010, NET3C, ERF8, PARC6, AT2G33847, AT2G14800, AT1G16650, IIL1, CPUORF47, MIR861, AT2G38905, NTMC2T4, AT5G07870, AT3G54500,
CAC1, AT5G21378, NUDT21, PP2CA, AT3G08762, AT5G58450, RPL16A, AT5G09620, AT3G54000, ALY1, AT2G47790, AT4G31080, MCC1, AT1G75200, SPDS1, MC7, SNRK2.7, FAB1A, AT5G47900, AT3G14330, AT4G28330, PP2C5, AT1G52342, AT1G25240, AT5G23820,
AT5G24970, AT3G09480, BBX27, AT2G42955, HCEF1, AT1G67792, ASB1, AIR12, AT3G42150, AT2G37750, AT4G11800, AT1G29060, AT1G75210, AT1G79090, AT1G65080, PME44, AT3G59650, AT2G29020, AT3G49710, MIR164c, AT5G13100, AT5G66080, AT1G19980, AT3G14870, AT1G78560,
AT5G64710, AT5G27970, AT1G19310, LDOX, AT4G23910, AT3G15250, AT4G16490, CAC3, OHP, AOX2, ABCG5, DFB, NF-YB2, AT2G23348, PRA1.A2, AT3G53170, AT1G77370, DAR6, AT4G23820, AT5G59080, AT1G16570, AT1G04900, AT5G66090, AT1G75140, ERD2,
AT3G20720, AT1G78990, KIN2, PUM5, ALG3, BZIP61, ERF1-2, SNRK2.3, AT5G26848, AT5G55950, AT5G35460, DNF, AT2G18876, AT5G02280, AT1G09665, PEN2, SP1L4, AOC4, AT4G21926, AT1G19490, AT4G01880, AT5G13400, AT3G48660, UGT85A3, LHCB4.1,
AT4G23050, CLPC1, AT5G15845, ISA1, EMB1135, AT2G42640, FEI1, GGT1, AT5G26200, MIPS2, AT4G21570, SAC8, AT1G22270, AT5G02740, AT4G18230, PP2-A15, TXND9, APA1, RAD23A, AT5G54930, AT5G41110, NodGS, MS1, AT4G40011, NPC6,
AT4G25390, AT1G75170, HSFA2, AT3G21215, AT5G65300, AT2G22530, E1 ALPHA, CSP3, TBL2, ACR4, MIPS1, UGT85A1, YSL7, FaTA, AT5G05965, ZKT, RAB6A, PGR5-LIKE A, SIP2, PDX1.2, AT1G32760, PID, AT5G37350, AAE7, PHS1,
SS4, AT2G34620, AT1G33290, AT4G13590, AT4G29090, UGT85A5, ALDH3I1, ABCG1, RBL, RPE, FdC2, MKK10, RKP, ACC1, LpxA, AT5G65205, AT4G01883, PP2-B15, AOS, ABS2, AT5G66780, CPL2, AT3G56010, ZYP1a, AT3G54130

Regulon: AT3G23690 targets
